EMBL GEMs Izhakiella capsodis N6PO6: Cysteine Metabolism
Organism: Izhakiella capsodis N6PO6
14 reactions and 27 genes.
The model file names no subsystems; reactions are grouped by the subsystem or pathway that their identifiers have in BiGG, VMH, KEGG or MetaCyc, so a group may be only a fragment of its pathway.

1. Alanyl aminopeptidase (cys-gly), EC 3.4.13.18
   Cys-Gly + H2O → L-Cysteine + Glycine  (cytosol)
   Genes: WP_092874007.1 or WP_092875980.1 or WP_092875992.1 or WP_092877019.1 or WP_092877959.1

2. Cysteine synthase  Thiosulfate, EC 2.5.1.47, 2.5.1.49, 4.2.99.8
   O-Acetyl-L-serine + Reduced thioredoxin + Thiosulfate ⇌ Acetate + L-Cysteine + H+ + Sulfite + Oxidized thioredoxin  (cytosol)

3. Cysteine Desulfhydrase, EC 4.4.1.8
   L-Cysteine + H2O → Hydrogen sulfide + Ammonium + Pyruvate  (cytosol)
   Genes: WP_092875467.1 or WP_092877730.1 or WP_092879379.1

4. Cysteine synthase, EC 2.5.1.65
   O-Acetyl-L-serine + Hydrogen sulfide → Acetate + L-Cysteine + H+  (cytosol)
   Genes: WP_092876097.1 or WP_092876107.1

5. Cysteine desulfurase
   L-Cysteine → L-Alanine + Sulfur  (cytosol)
   Genes: WP_092875980.1

6. Sulfite reductase  NADPH2, EC 1.8.1.2
   5 H+ + 3 NADPH + Sulfite → 3 H2O + Hydrogen sulfide + 3 NADP+  (cytosol)
   Genes: WP_092875819.1 or (WP_092875848.1 and WP_092875850.1)

7. D-cysteine desulfhydrase, EC 4.4.1.15
   D-Cysteine + H2O → Hydrogen sulfide + Ammonium + Pyruvate  (cytosol)
   Genes: WP_092879378.1 or WP_092879379.1

8. Sulfate adenyltransferase, EC 2.7.7.4
   ATP + GTP + H2O + Sulfate → Adenosine 5'-phosphosulfate + GDP + Phosphate + Diphosphate  (cytosol)
   Genes: WP_092880125.1 or (WP_092875856.1 and WP_092875858.1)

9. Adenylyl-sulfate kinase, EC 2.7.1.25
   Adenosine 5'-phosphosulfate + ATP → ADP + H+ + 3'-Phosphoadenylyl sulfate  (cytosol)
   Genes: WP_092875860.1

10. Phosphoadenylyl-sulfate reductase (thioredoxin), EC 1.8.4.8
   3'-Phosphoadenylyl sulfate + Reduced thioredoxin → 2 H+ + Adenosine 3',5'-bisphosphate + Sulfite + Oxidized thioredoxin  (cytosol)
   Genes: WP_092875116.1 or WP_092876173.1 or WP_092878731.1 or (WP_092875116.1 and WP_092876173.1) or (WP_092876173.1 and WP_092878731.1)

11. 3',5'-bisphosphate nucleotidase, EC 3.1.3.7
   H2O + Adenosine 3',5'-bisphosphate → AMP + Phosphate  (cytosol)
   Genes: WP_092875316.1

12. Phosphoadenylyl-sulfate reductase (glutaredoxin), EC 1.8.4.8
   Glutaredoxin (reduced) + 3'-Phosphoadenylyl sulfate → Glutaredoxin (oxidized) + 2 H+ + Adenosine 3',5'-bisphosphate + Sulfite  (cytosol)
   Genes: WP_092873860.1 or WP_092876173.1 or WP_092878379.1 or (WP_092873860.1 and WP_092876173.1) or (WP_092876173.1 and WP_092878379.1) or (WP_092876173.1 and WP_092879163.1)

13. Serine O-acetyltransferase, EC 2.3.1.30
   Acetyl-CoA + L-Serine ⇌ O-Acetyl-L-serine + CoA  (cytosol)
   Genes: WP_092879169.1

14. O-acetyl-L-serine sulfhydrylase, EC 2.5.1.47
   O-Acetyl-L-serine + Thiosulfate → Acetate + S-Sulfo-L-cysteine  (cytosol)
   Genes: WP_092876097.1 or WP_092879359.1